Hopanoid biosynthesis in Nitrosomonas nitrosa

Class: Secondary metabolite biosynthesis. Proteins placed by automatic annotation (unreviewed entries).

Other members. Genes: SAMN05421880_104102 (A0A1I4MHX0)
